Organism: Roseivivax isoporae LMG 25204. Proteins placed by automatic annotation (unreviewed entries).

Sub-pathway: UDP-alpha-D-glucuronate from UDP-alpha-D-glucose
Step 1 of 1: UDP-glucose 6-dehydrogenase (EC 1.1.1.22). Genes: RISW2_18720 (X7F259), RISW2_17170 (X7F2J4)
  UDP-alpha-D-glucose + 2 NAD(+) + H2O = UDP-alpha-D-glucuronate + 2 NADH + 3 H(+) [RHEA:23596]

Pathway: UDP-alpha-D-glucuronate biosynthesis (nucleotide-sugar biosynthesis) in Roseivivax isoporae LMG 25204.
